Pathway: Lysine biosynthesis - Secundilactobacillus paracollinoides
KEGG pathway lpd00300
Organism: Secundilactobacillus paracollinoides (Prokaryotes > Bacteria > Bacilli > Secundilactobacillus)
Projected from a reference pathway through KEGG orthologs, so not all of it need apply to this organism.
Class: Metabolism > Amino acid metabolism

[Lysine biosynthesis, acetyl-DAP pathway, aspartate => lysine (module M00525, complete in this genome)]
1. L-Aspartate => 4-Phospho-L-aspartate. ATP + L-Aspartate <=> ADP + 4-Phospho-L-aspartate (R00480, EC 2.7.2.4). Catalysed by aspartate kinase: AYR62_10010, AYR62_04065.
2. 4-Phospho-L-aspartate => L-Aspartate 4-semialdehyde. L-Aspartate 4-semialdehyde + Orthophosphate + NADP+ <=> 4-Phospho-L-aspartate + NADPH + H+ (R02291, EC 1.2.1.11). Catalysed by aspartate-semialdehyde dehydrogenase: AYR62_09975.
3. L-Aspartate 4-semialdehyde => (2S,4S)-4-Hydroxy-2,3,4,5-tetrahydrodipicolinate. L-Aspartate 4-semialdehyde + Pyruvate <=> (2S,4S)-4-Hydroxy-2,3,4,5-tetrahydrodipicolinate + H2O (R10147, EC 4.3.3.7). Catalysed by 4-hydroxy-tetrahydrodipicolinate synthase: AYR62_09990.
4. (2S,4S)-4-Hydroxy-2,3,4,5-tetrahydrodipicolinate => 2,3,4,5-Tetrahydrodipicolinate. 2,3,4,5-Tetrahydrodipicolinate + NAD+ + H2O <=> (2S,4S)-4-Hydroxy-2,3,4,5-tetrahydrodipicolinate + NADH + H+ (R04198, EC 1.17.1.8). Catalysed by 4-hydroxy-tetrahydrodipicolinate reductase: AYR62_09985. Alternatively: 2,3,4,5-Tetrahydrodipicolinate + NADP+ + H2O <=> (2S,4S)-4-Hydroxy-2,3,4,5-tetrahydrodipicolinate + NADPH + H+ (R04199, EC 1.17.1.8). Catalysed by 4-hydroxy-tetrahydrodipicolinate reductase: AYR62_09985.
5. 2,3,4,5-Tetrahydrodipicolinate => N-Acetyl-L-2-amino-6-oxopimelate. 2,3,4,5-Tetrahydrodipicolinate + Acetyl-CoA + H2O <=> N-Acetyl-L-2-amino-6-oxopimelate + CoA (R04364, EC 2.3.1.89). Catalysed by tetrahydrodipicolinate N-acetyltransferase: AYR62_10000.
6. N-Acetyl-L-2-amino-6-oxopimelate => N6-Acetyl-LL-2,6-diaminoheptanedioate. N6-Acetyl-LL-2,6-diaminoheptanedioate + 2-Oxoglutarate <=> N-Acetyl-L-2-amino-6-oxopimelate + L-Glutamate (R04467, EC 2.6.1.-). Catalysed by aminotransferase: AYR62_09980, AYR62_10435, AYR62_10785, AYR62_11660.
7. N6-Acetyl-LL-2,6-diaminoheptanedioate <=> LL-2,6-Diaminoheptanedioate. N6-Acetyl-LL-2,6-diaminoheptanedioate + H2O <=> Acetate + LL-2,6-Diaminoheptanedioate (R02733, EC 3.5.1.47). Catalysed by N-acetyldiaminopimelate deacetylase: AYR62_09995.
8. LL-2,6-Diaminoheptanedioate <=> meso-2,6-Diaminoheptanedioate (R02735, EC 5.1.1.7). Catalysed by diaminopimelate epimerase: AYR62_10015.
9. meso-2,6-Diaminoheptanedioate => L-Lysine. meso-2,6-Diaminoheptanedioate <=> L-Lysine + CO2 (R00451, EC 4.1.1.20). Catalysed by diaminopimelate decarboxylase: AYR62_10005.

[Lysine biosynthesis, succinyl-DAP pathway, aspartate => lysine (module M00016, partly present)]
1. L-Aspartate => 4-Phospho-L-aspartate. Reaction R00480 (AYR62_10010, AYR62_04065), as in step 1 of module M00525.
2. 4-Phospho-L-aspartate => L-Aspartate 4-semialdehyde. Reaction R02291 (AYR62_09975), as in step 2 of module M00525.
3. L-Aspartate 4-semialdehyde => (2S,4S)-4-Hydroxy-2,3,4,5-tetrahydrodipicolinate. Reaction R10147 (AYR62_09990), as in step 3 of module M00525.
4. (2S,4S)-4-Hydroxy-2,3,4,5-tetrahydrodipicolinate => 2,3,4,5-Tetrahydrodipicolinate. Reaction R04198 (AYR62_09985), as in step 4 of module M00525. Alternatively: Reaction R04199 (AYR62_09985), as in step 4 of module M00525.
5. 2,3,4,5-Tetrahydrodipicolinate => N-Succinyl-2-L-amino-6-oxoheptanedioate. Reaction R04365. No gene is listed for this step.
6. N-Succinyl-2-L-amino-6-oxoheptanedioate <=> N-Succinyl-LL-2,6-diaminoheptanedioate. N-Succinyl-LL-2,6-diaminoheptanedioate + 2-Oxoglutarate <=> N-Succinyl-2-L-amino-6-oxoheptanedioate + L-Glutamate (R04475, EC 2.6.1.17). Catalysed by acetylornithine/N-succinyldiaminopimelate aminotransferase: argD (AYR62_11345).
7. N-Succinyl-LL-2,6-diaminoheptanedioate => LL-2,6-Diaminoheptanedioate. N-Succinyl-LL-2,6-diaminoheptanedioate + H2O <=> Succinate + LL-2,6-Diaminoheptanedioate (R02734, EC 3.5.1.18). Catalysed by succinyl-diaminopimelate desuccinylase: AYR62_00260, AYR62_15360.
8. LL-2,6-Diaminoheptanedioate <=> meso-2,6-Diaminoheptanedioate. Reaction R02735 (AYR62_10015), as in step 8 of module M00525.
9. meso-2,6-Diaminoheptanedioate => L-Lysine. Reaction R00451 (AYR62_10005), as in step 9 of module M00525.

[Further reactions]
2-Oxoadipate <=> L-2-Aminoadipate. L-2-Aminoadipate + 2-Oxoglutarate <=> 2-Oxoadipate + L-Glutamate (R01939, EC 2.6.1.39). Catalysed by 2-aminoadipate transaminase: AYR62_13870, AYR62_01040.
meso-2,6-Diaminoheptanedioate => UDP-N-acetylmuramoyl-L-alanyl-gamma-D-glutamyl-meso-2,6-diaminopimelate. ATP + UDP-N-acetylmuramoyl-L-alanyl-D-glutamate + meso-2,6-Diaminoheptanedioate <=> ADP + Orthophosphate + UDP-N-acetylmuramoyl-L-alanyl-gamma-D-glutamyl-meso-2,6-diaminopimelate (R02788, EC 6.3.2.13). Catalysed by UDP-N-acetylmuramoyl-L-alanyl-D-glutamate--2,6-diaminopimelate ligase: AYR62_07305.
UDP-N-acetylmuramoyl-L-alanyl-gamma-D-glutamyl-meso-2,6-diaminopimelate => UDP-N-acetylmuramoyl-L-alanyl-D-glutamyl-6-carboxy-L-lysyl-D-alanyl-D-alanine. ATP + UDP-N-acetylmuramoyl-L-alanyl-gamma-D-glutamyl-meso-2,6-diaminopimelate + D-Alanyl-D-alanine <=> ADP + Orthophosphate + UDP-N-acetylmuramoyl-L-alanyl-D-glutamyl-6-carboxy-L-lysyl-D-alanyl-D-alanine (R04617, EC 6.3.2.10). Catalysed by UDP-N-acetylmuramoyl-tripeptide--D-alanyl-D-alanine ligase: AYR62_02370.
L-Homoserine <=> L-Aspartate 4-semialdehyde. L-Homoserine + NAD+ <=> L-Aspartate 4-semialdehyde + NADH + H+ (R01773, EC 1.1.1.3). Catalysed by homoserine dehydrogenase: AYR62_14200, AYR62_08435.
L-Homoserine <=> L-Aspartate 4-semialdehyde. L-Homoserine + NADP+ <=> L-Aspartate 4-semialdehyde + NADPH + H+ (R01775, EC 1.1.1.3). Catalysed by homoserine dehydrogenase: AYR62_14200, AYR62_08435.

[Modules complete in this genome]
Lysine biosynthesis, acetyl-DAP pathway, aspartate => lysine (M00525)
